Organism: Rikenella microfusus. Proteins placed by automatic annotation (unreviewed entries).

Other members. Genes: NCTC11190_02186 (A0A379MTQ8)

Pathway: L-histidine degradation into L-glutamate (amino-acid degradation) in Rikenella microfusus.
